Organism: Aquilegia oxysepala
Source: MapMan bin assignment (PLAZA 5.0)

Genes assigned to this bin (1):
- Aqoxy7G03592

MapMan bin: Protein homeostasis > ubiquitin-proteasome system > membrane-associated protein degradation > ER-associated protein degradation (ERAD) > HRD1 E3 ubiquitin ligase complex > substrate recruitment component OS9
Identifier: 19.2.4.2.1.4
Parent bin: Protein homeostasis > ubiquitin-proteasome system > membrane-associated protein degradation > ER-associated protein degradation (ERAD) > HRD1 E3 ubiquitin ligase complex
